Organism: Aeromonas hydrophila subsp. hydrophila ATCC 7966. Proteins placed by automatic annotation (unreviewed entries).

Member: ribonucleoside-diphosphate reductase (EC 1.17.4.1). Genes: nrdA (AHA_2333, A0KKQ5)
  a 2'-deoxyribonucleoside 5'-diphosphate + [thioredoxin]-disulfide + H2O = a ribonucleoside 5'-diphosphate + [thioredoxin]-dithiol [RHEA:23252]
Other members. Genes: nrdB (AHA_2334, A0KKQ6)

Pathway: DNA replication (genetic information processing) in Aeromonas hydrophila subsp. hydrophila ATCC 7966.
